Cysteine biosynthesis in Pyrobaculum aerophilum IM2

Genome GCF_000007225.1 (Crenarchaeota); 4 of 8 orthologous groups present.

- MET3, Sulfate adenylyltransferase small subunit (COG2046; EC 2.7.7.4): PAE_RS08730 (WP_128621512.1, 453 aa)
  sulfate + ATP + H(+) = adenosine 5'-phosphosulfate + diphosphate
- CysH, Phosphoadenylyl sulfate (PAPS) reductase (COG0175; EC 1.8.4.8): PAE_RS06495 (WP_011008335.1, 595 aa), PAE_RS08615 (WP_011008760.1, 267 aa)
  [thioredoxin]-disulfide + sulfite + adenosine 3',5'-bisphosphate + 2 H(+) = [thioredoxin]-dithiol + 3'-phosphoadenylyl sulfate
- CysI, Sulfite reductase beta subunit (hemoprotein) (COG0155; EC 1.8.1.2): PAE_RS08625 (WP_011008762.1, 534 aa)
  hydrogen sulfide + 3 NADP(+) + 3 H2O = sulfite + 3 NADPH + 4 H(+)
- CysK, Cysteine synthase (COG0031; EC 2.5.1.47): PAE_RS03455 (WP_011007699.1, 331 aa)
  O-acetyl-L-serine + hydrogen sulfide = L-cysteine + acetate
Not found in this genome: CysN (COG2895), CysC (COG0529), CysJ (COG0369), CysE (COG1045)
